A KEGG organism pathway
Organism: Niveibacterium microcysteis (Prokaryotes > Bacteria > Betaproteobacteria > Niveibacterium)
Derived from the reference map by orthology, which does not show that the pathway is active here.

## Reaction sequence 1
(1) UDP-glucose => UDP-glucuronate. UDP-glucose + H2O + 2 NAD+ <=> UDP-glucuronate + 2 NADH + 2 H+ (R00286, EC 1.1.1.22). Catalysed by UDPglucose 6-dehydrogenase: JY500_08160, JY500_10650.
(2) UDP-glucuronate <=> UDP-D-galacturonate (R01385, EC 5.1.3.6). Catalysed by UDP-glucuronate 4-epimerase: JY500_13995.

## Further reactions
- L-Ribulose 5-phosphate <=> D-Xylulose 5-phosphate (R05850, EC 5.1.3.4). Catalysed by L-ribulose-5-phosphate 4-epimerase: JY500_07995.

Name of this pathway: Ascorbate and aldarate metabolism - Niveibacterium microcysteis
KEGG pathway niv00053
Class: Metabolism > Carbohydrate metabolism

## Modules complete in this genome
- UDP-GlcA/GalA biosynthesis, UDP-Glc => UDP-GlcA => UDP-GalA (M00999)
